EMBL GEMs Nocardia uniformis NBRC 13702: Membrane Lipid Metabolism
Organism: Nocardia uniformis NBRC 13702
50 reactions and 36 genes.
The model file names no subsystems; reactions are grouped by the subsystem or pathway that their identifiers have in BiGG, VMH, KEGG or MetaCyc, so a group may be only a fragment of its pathway.

reaction | equation | compartment | EC | gene rule | PMID
Acyl-CoA dehydrogenase (butanoyl-CoA) | Butanoyl-CoA + FAD <-> Crotonoyl-CoA + FADH2 | cytosol | 1.3.99.3 | WP_067516023.1 or WP_067517578.1 or WP_067518787.1 or WP_067522911.1 or WP_067523097.1 or WP_067524527.1 or WP_067526430.1 | -
3-hydroxyacyl-CoA dehydratase (3-hydroxybutanoyl-CoA) | (S)-3-Hydroxybutanoyl-CoA <-> Crotonoyl-CoA + H2O | cytosol | 4.2.1.55 | WP_067517117.1 or WP_067517327.1 or WP_067517474.1 or WP_067524416.1 or WP_067525129.1 or WP_067525556.1 or WP_067528700.1 or WP_067528949.1 | -
Acyl-CoA dehydrogenase (hexanoyl-CoA) | FAD + Hexanoyl-CoA (n-C6:0CoA) <-> FADH2 + Trans-Hex-2-enoyl-CoA | cytosol | 1.3.99.3 | WP_067516023.1 or WP_067517578.1 or WP_067518787.1 or WP_067522911.1 or WP_067523097.1 or WP_067524527.1 or WP_067526430.1 | -
3-hydroxyacyl-CoA dehydratase (3-hydroxyhexanoyl-CoA) | (S)-3-Hydroxyhexanoyl-CoA <-> H2O + Trans-Hex-2-enoyl-CoA | cytosol | 4.2.1.74 | WP_067517117.1 or WP_067517327.1 or WP_067517474.1 or WP_067524391.1 or WP_067524416.1 or WP_067525129.1 or WP_067525556.1 or WP_067528700.1 or WP_067528949.1 | -
Acyl-CoA dehydrogenase (octanoyl-CoA) | FAD + Octanoyl-CoA (n-C8:0CoA) <-> FADH2 + Trans-Oct-2-enoyl-CoA | cytosol | 1.3.99.3 | WP_067516023.1 or WP_067517578.1 or WP_067518787.1 or WP_067522911.1 or WP_067523097.1 or WP_067524527.1 or WP_067526430.1 | -
3-hydroxyacyl-CoA dehydratase (3-hydroxyoctanoyl-CoA) | (S)-3-Hydroxyoctanoyl-CoA <-> H2O + Trans-Oct-2-enoyl-CoA | cytosol | 4.2.1.74 | WP_067517117.1 or WP_067517327.1 or WP_067517474.1 or WP_067524391.1 or WP_067524416.1 or WP_067525129.1 or WP_067525556.1 or WP_067528700.1 or WP_067528949.1 | -
Acyl-CoA dehydrogenase (dodecanoyl-CoA) | Dodecanoyl-CoA (n-C12:0CoA) + FAD -> Trans-Dodec-2-enoyl-CoA + FADH2 | cytosol | 1.3.99.3 | WP_067516023.1 or WP_067517578.1 or WP_067518787.1 or WP_067522911.1 or WP_067523097.1 or WP_067524527.1 or WP_067526430.1 | -
3-hydroxyacyl-CoA dehydratase (3-hydroxydodecanoyl-CoA) | (S)-3-Hydroxydodecanoyl-CoA <-> Trans-Dodec-2-enoyl-CoA + H2O | cytosol | 4.2.1.74 | WP_067517117.1 or WP_067517327.1 or WP_067517474.1 or WP_067524416.1 or WP_067525129.1 or WP_067525556.1 or WP_067528700.1 or WP_067528949.1 | -
Acyl-CoA dehydrogenase (tetradecanoyl-CoA) | FAD + Tetradecanoyl-CoA (n-C14:0CoA) <-> FADH2 + Trans-Tetradec-2-enoyl-CoA | cytosol | 1.3.99.3 | WP_067516023.1 or WP_067517578.1 or WP_067518787.1 or WP_067522911.1 or WP_067523097.1 or WP_067524527.1 or WP_067526430.1 | -
3-cis-2-trans-enoyl-CoA isomerase | Tetradecenoyl-CoA (n-C14:1CoA) <-> Trans-Tetradec-2-enoyl-CoA | cytosol | 5.3.3.8 | WP_067517117.1 or WP_067517327.1 or WP_067517474.1 or WP_067524416.1 or WP_067525129.1 or WP_067525556.1 or WP_067528949.1 | -
3-hydroxyacyl-CoA dehydratase (3-hydroxytetradecanoyl-CoA) | (S)-3-Hydroxytetradecanoyl-CoA <-> H2O + Trans-Tetradec-2-enoyl-CoA | cytosol | 4.2.1.74 | WP_067517117.1 or WP_067517327.1 or WP_067517474.1 or WP_067524391.1 or WP_067524416.1 or WP_067525129.1 or WP_067525556.1 or WP_067528700.1 or WP_067528949.1 | -
Acyl-CoA dehydrogenase (octadecanoyl-CoA) | FAD + Stearoyl-CoA (n-C18:0CoA) <-> FADH2 + Trans-Octadec-2-enoyl-CoA | cytosol | - | WP_067516023.1 or WP_067517578.1 or WP_067518787.1 or WP_067522911.1 or WP_067523097.1 or WP_067524527.1 or WP_067526430.1 | -
3-cis-2-trans-enoyl-CoA isomerase | Octadecenoyl-CoA (n-C18:1CoA) <-> Trans-Octadec-2-enoyl-CoA | cytosol | 5.3.3.8 | WP_067517117.1 or WP_067517327.1 or WP_067517474.1 or WP_067524416.1 or WP_067525129.1 or WP_067525556.1 or WP_067528949.1 | -
3-hydroxyacyl-CoA dehydratase (3-hydroxyoctadecanoyl-CoA) | (S)-3-Hydroxyoctadecanoyl-CoA <-> H2O + Trans-Octadec-2-enoyl-CoA | cytosol | 4.2.1.134 | WP_067517117.1 or WP_067517327.1 or WP_067517474.1 or WP_067524416.1 or WP_067525129.1 or WP_067525556.1 or WP_067528949.1 | -
3-cis-2-trans-enoyl-CoA isomerase | Hexadecenoyl-CoA (n-C16:1CoA) <-> Trans-Hexadec-2-enoyl-CoA | cytosol | 5.3.3.8 | WP_067517117.1 or WP_067517327.1 or WP_067517474.1 or WP_067524416.1 or WP_067525129.1 or WP_067525556.1 or WP_067528949.1 | -
Acyl-CoA dehydrogenase (hexadecanoyl-CoA) | FAD + Palmitoyl-CoA (n-C16:0CoA) <-> FADH2 + Trans-Hexadec-2-enoyl-CoA | cytosol | 1.3.99.3 | WP_067516023.1 or WP_067517578.1 or WP_067518787.1 or WP_067522911.1 or WP_067523097.1 or WP_067524527.1 or WP_067526430.1 | -
3-hydroxyacyl-CoA dehydratase (3-hydroxyhexadecanoyl-CoA) | (S)-3-Hydroxyhexadecanoyl-CoA <-> H2O + Trans-Hexadec-2-enoyl-CoA | cytosol | 4.2.1.74 | WP_067517117.1 or WP_067517327.1 or WP_067517474.1 or WP_067524391.1 or WP_067524416.1 or WP_067525129.1 or WP_067525556.1 or WP_067528700.1 or WP_067528949.1 | -
Acetyl-CoA C-acetyltransferase | 2 Acetyl-CoA <-> Acetoacetyl-CoA + CoA | cytosol | 2.3.1.9 | WP_067517940.1 or WP_067523009.1 or WP_067523273.1 or WP_067525487.1 or WP_067526047.1 or WP_067526683.1 or WP_067526687.1 or WP_084520865.1 | -
3-hydroxyacyl-CoA dehydrogenase (acetoacetyl-CoA) | Acetoacetyl-CoA + H+ + NADH <-> (S)-3-Hydroxybutanoyl-CoA + NAD+ | cytosol | 1.1.1.35 | WP_067522903.1 or WP_067525647.1 | -
3-hydroxyacyl-CoA dehydrogenase (acetoacetyl-CoA) | (S)-3-Hydroxybutanoyl-CoA + NAD+ -> Acetoacetyl-CoA + H+ + NADH | cytosol | 1.1.1.35 | WP_067521527.1 or WP_067528949.1 | -
3-ketoacyl-CoA thiolase | Acetoacetyl-CoA + CoA -> 2 Acetyl-CoA | cytosol | 2.3.1.9 | WP_067523009.1 or WP_067523273.1 or WP_067526718.1 | -
Acetyl-CoA C-acyltransferase (butanoyl-CoA) (r) | Acetyl-CoA + Butanoyl-CoA <-> 3-Oxohexanoyl-CoA + CoA | cytosol | 2.3.1.9 | WP_067517940.1 or WP_067523009.1 or WP_067523273.1 or WP_067526047.1 or WP_067526687.1 | -
3-hydroxyacyl-CoA dehydrogenase (3-oxohexanoyl-CoA) | 3-Oxohexanoyl-CoA + H+ + NADH <-> (S)-3-Hydroxyhexanoyl-CoA + NAD+ | cytosol | 1.1.1.35 | WP_067522903.1 or WP_067525647.1 | -
3-hydroxyacyl-CoA dehydrogenase (3-oxohexanoyl-CoA) | (S)-3-Hydroxyhexanoyl-CoA + NAD+ -> 3-Oxohexanoyl-CoA + H+ + NADH | cytosol | 1.1.1.35 | WP_067521527.1 or WP_067528949.1 | -
Acetyl-CoA C-acyltransferase (hexanoyl-CoA) (r) | Acetyl-CoA + Hexanoyl-CoA (n-C6:0CoA) <-> 3-Oxooctanoyl-CoA + CoA | cytosol | 2.3.1.9 | WP_067517940.1 or WP_067523009.1 or WP_067523273.1 or WP_067526047.1 | -
3-hydroxyacyl-CoA dehydrogenase (3-oxooctanoyl-CoA) | 3-Oxooctanoyl-CoA + H+ + NADH <-> (S)-3-Hydroxyoctanoyl-CoA + NAD+ | cytosol | 1.1.1.35 | WP_067522903.1 or WP_067525647.1 | -
3-hydroxyacyl-CoA dehydrogenase (3-oxooctanoyl-CoA) | (S)-3-Hydroxyoctanoyl-CoA + NAD+ -> 3-Oxooctanoyl-CoA + H+ + NADH | cytosol | 1.1.1.35 | WP_067521527.1 or WP_067528949.1 | -
Acetyl-CoA C-acyltransferase (octanoyl-CoA) (r) | Acetyl-CoA + Octanoyl-CoA (n-C8:0CoA) <-> 3-Oxodecanoyl-CoA + CoA | cytosol | 2.3.1.9 | WP_067517940.1 or WP_067523009.1 or WP_067523273.1 or WP_067526047.1 | -
3-hydroxyacyl-CoA dehydrogenase (3-oxodecanoyl-CoA) | 3-Oxodecanoyl-CoA + H+ + NADH <-> (S)-3-Hydroxydecanoyl-CoA + NAD+ | cytosol | 1.1.1.35 | WP_067522903.1 or WP_067525647.1 | -
3-hydroxyacyl-CoA dehydratase (3-hydroxydecanoyl-CoA) | (S)-3-Hydroxydecanoyl-CoA <-> Trans-Dec-2-enoyl-CoA + H2O | cytosol | 4.2.1.74 | WP_067517117.1 or WP_067517327.1 or WP_067517474.1 or WP_067524391.1 or WP_067524416.1 or WP_067525129.1 or WP_067525556.1 or WP_067528700.1 or WP_067528949.1 | -
Acyl-CoA dehydrogenase (decanoyl-CoA) | Decanoyl-CoA (n-C10:0CoA) + FAD <-> Trans-Dec-2-enoyl-CoA + FADH2 | cytosol | 1.3.99.3 | WP_067516023.1 or WP_067517578.1 or WP_067518787.1 or WP_067522911.1 or WP_067523097.1 or WP_067524527.1 or WP_067526430.1 | -
3-hydroxyacyl-CoA dehydrogenase (3-oxodecanoyl-CoA) | (S)-3-Hydroxydecanoyl-CoA + NAD+ -> 3-Oxodecanoyl-CoA + H+ + NADH | cytosol | 1.1.1.35 | WP_067521527.1 or WP_067528949.1 | -
Acetyl-CoA C-acyltransferase (dodecanoyl-CoA) (r) | Acetyl-CoA + Dodecanoyl-CoA (n-C12:0CoA) <-> 3-Oxotetradecanoyl-CoA + CoA | cytosol | 2.3.1.9 | WP_067517940.1 or WP_067523009.1 or WP_067523273.1 or WP_067526047.1 | -
3-hydroxyacyl-CoA dehydrogenase (3-oxotetradecanoyl-CoA) | 3-Oxotetradecanoyl-CoA + H+ + NADH <-> (S)-3-Hydroxytetradecanoyl-CoA + NAD+ | cytosol | 1.1.1.35 | WP_067522903.1 or WP_067525647.1 | -
3-hydroxyacyl-CoA dehydrogenase (3-oxotetradecanoyl-CoA) | (S)-3-Hydroxytetradecanoyl-CoA + NAD+ -> 3-Oxotetradecanoyl-CoA + H+ + NADH | cytosol | 1.1.1.35 | WP_067521527.1 or WP_067528949.1 | -
Acetyl-CoA C-acyltransferase (tetradecanoyl-CoA) (r) | Acetyl-CoA + Tetradecanoyl-CoA (n-C14:0CoA) <-> 3-Oxohexadecanoyl-CoA + CoA | cytosol | 2.3.1.9 | WP_067517940.1 or WP_067523009.1 or WP_067523273.1 or WP_067526047.1 | -
3-hydroxyacyl-CoA dehydrogenase (3-oxohexadecanoyl-CoA) | 3-Oxohexadecanoyl-CoA + H+ + NADH <-> (S)-3-Hydroxyhexadecanoyl-CoA + NAD+ | cytosol | 1.1.1.35 | WP_067522903.1 or WP_067525647.1 | -
3-hydroxyacyl-CoA dehydrogenase (3-oxohexadecanoyl-CoA) | (S)-3-Hydroxyhexadecanoyl-CoA + NAD+ -> 3-Oxohexadecanoyl-CoA + H+ + NADH | cytosol | 1.1.1.35 | WP_067521527.1 or WP_067528949.1 | -
Acetyl-CoA acyltransferase (hexadecanoyl-CoA), (r) | 3-Oxooctadecanoyl-CoA + CoA <-> Acetyl-CoA + Palmitoyl-CoA (n-C16:0CoA) | cytosol | - | WP_067523009.1 or WP_067523273.1 or WP_067526047.1 | -
Acetyl-CoA carboxylase | Acetyl-CoA + ATP + Bicarbonate -> ADP + H+ + Malonyl-CoA + Phosphate | cytosol | 6.4.1.2 | WP_067519671.1 and WP_067528925.1 | -
Malonyl-CoA-ACP transacylase | Acyl carrier protein + Malonyl-CoA <-> CoA + Malonyl-[acyl-carrier protein] | cytosol | 2.3.1.86 | WP_067529134.1 | -
Beta-ketoacyl-ACP synthase | Acetyl-ACP + H+ + Malonyl-[acyl-carrier protein] -> Acyl carrier protein + Acetoacetyl-ACP + CO2 | cytosol | 2.3.1.86 | WP_067520855.1 or WP_067529186.1 | -
Acetyl-CoA ACP transacylase | Acyl carrier protein + Acetyl-CoA <-> Acetyl-ACP + CoA | cytosol | 2.3.1.86 | WP_067520855.1 or WP_067529186.1 or (WP_067527700.1 and WP_067529133.1) | -
Beta-ketoacyl-ACP synthase (2) | Acetyl-CoA + H+ + Malonyl-[acyl-carrier protein] -> Acetoacetyl-ACP + CO2 + CoA | cytosol | 2.3.1.180 | WP_067520855.1 or WP_067527700.1 or WP_067529186.1 or WP_084522227.1 | -
Malonyl-ACP decarboxylase | H+ + Malonyl-[acyl-carrier protein] -> Acetyl-ACP + CO2 | cytosol | 4.1.1.87 | WP_067520855.1 or WP_067529186.1 | -
Acetyl-CoA C-acyltransferase (decanoyl-CoA) (r) | 3-Oxododecanoyl-CoA + CoA -> Acetyl-CoA + Decanoyl-CoA (n-C10:0CoA) | cytosol | 2.3.1.9 | WP_067517940.1 or WP_067523009.1 or WP_067523273.1 or WP_067526047.1 | -
3-hydroxyacyl-CoA dehydrogenase (3-oxododecanoyl-CoA) | 3-Oxododecanoyl-CoA + H+ + NADH <-> (S)-3-Hydroxydodecanoyl-CoA + NAD+ | cytosol | 1.1.1.35 | WP_067522903.1 or WP_067525647.1 | -
3-hydroxyacyl-CoA dehydrogenase (3-oxododecanoyl-CoA) | (S)-3-Hydroxydodecanoyl-CoA + NAD+ -> 3-Oxododecanoyl-CoA + H+ + NADH | cytosol | 1.1.1.35 | WP_067521527.1 or WP_067528949.1 | -
3-hydroxyacyl-CoA dehydrogenase (3-oxooctadecanoyl-CoA), peroxisomal | 3-Oxooctadecanoyl-CoA + H+ + NADH <-> (S)-3-Hydroxyoctadecanoyl-CoA + NAD+ | cytosol | 1.1.1.35 | WP_067522903.1 or WP_067525647.1 | -
3-hydroxyacyl-CoA dehydrogenase (3-oxooctadecanoyl-CoA) | (S)-3-Hydroxyoctadecanoyl-CoA + NAD+ -> 3-Oxooctadecanoyl-CoA + H+ + NADH | cytosol | 1.1.1.35 | WP_067528949.1 | -

Genes: WP_067517940.1, WP_067523009.1, WP_067523273.1, WP_067525487.1, WP_067526047.1, WP_067526683.1, WP_067526687.1, WP_084520865.1, WP_067519671.1, WP_067528925.1, WP_067516023.1, WP_067517578.1, WP_067518787.1, WP_067522911.1, WP_067523097.1, WP_067524527.1, WP_067526430.1, WP_067520855.1, WP_067529186.1, WP_067527700.1, WP_067529133.1, WP_067517117.1, WP_067517327.1, WP_067517474.1, WP_067524416.1, WP_067525129.1, WP_067525556.1, WP_067528949.1, WP_067528700.1, WP_067524391.1, WP_067522903.1, WP_067525647.1, WP_067521527.1, WP_084522227.1, WP_067526718.1, WP_067529134.1